Pathway: Biosynthesis of unsaturated fatty acids - Pseudoalteromonas arctica
KEGG pathway part01040
Organism: Pseudoalteromonas arctica (Prokaryotes > Bacteria > other Gammaproteobacteria > Pseudoalteromonas)
Derived from the reference map by orthology, which does not show that the pathway is active here.
Class: Metabolism > Lipid metabolism

[Reactions]
- Palmitoyl-CoA => Hexadecanoic acid. Palmitoyl-CoA + H2O <=> CoA + Hexadecanoic acid (R01274, EC 3.1.2.2, 3.1.2.20, 3.1.2.-). Catalysed by acyl-CoA thioesterase I: tesA (PARC_a2510); acyl-CoA thioesterase II: tesB (PARC_a3656).
- Stearoyl-CoA => Oleoyl-CoA. Stearoyl-CoA + 2 Ferrocytochrome b5 + Oxygen + 2 H+ <=> Oleoyl-CoA + 2 Ferricytochrome b5 + 2 H2O (R02222, EC 1.14.19.1). Catalysed by stearoyl-CoA desaturase (Delta-9 desaturase): desC (PARC_a0150).
- Links Stearoyl-CoA and Oleoyl-CoA. Stearoyl-CoA + NADPH + H+ + Oxygen <=> Oleoyl-CoA + NADP+ + 2 H2O (R12048, EC 1.14.19.-). Catalysed by NADPH-dependent stearoyl-CoA 9-desaturase: PARC_a1637; stearoyl-CoA 9-desaturase NADPH oxidoreductase: PARC_a1636.
- Palmitoyl-CoA => Palmitoleoyl-CoA. Palmitoyl-CoA + 2 Ferrocytochrome b5 + Oxygen + 2 H+ <=> Palmitoleoyl-CoA + 2 Ferricytochrome b5 + 2 H2O (R12173, EC 1.14.19.1). Catalysed by stearoyl-CoA desaturase (Delta-9 desaturase): desC.
